Organism: Triticum timopheevii subsp. timopheevii

Inferred computationally, by protein orthology, from the curated rice pathway; names of forms and residue numbers follow that pathway's proteins.

Steps (the source gives no order):

Step 1. Conversion of L-Cys to L-Ala
a protein L-cysteine + L-Cys → L-Ala + a protein-S-sulfanylcysteine
Compartment: mitochondrial matrix
Enzyme or catalyst: Homologues of Cysteine desulfurase, cysteine desulfurase activity (EC 2.8.1.7)
Where:
  L-Cys = L-cysteine zwitterion
  L-Ala = L-alanine zwitterion
  Homologues of Cysteine desulfurase = any of Tritim_EIv0.3_0958070, Tritim_EIv0.3_1080080

Step 2. protein L-cysteine+ free L-cysteine->protein-S-sulfanylcysteine+L-alanine plastidic
a protein L-cysteine + L-Cys → a protein-S-sulfanylcysteine + L-Ala
Compartment: plastid stroma
Enzyme or catalyst: Tritim_EIv0.3_0709760, cysteine desulfurase activity (EC 2.8.1.7)

Participating genes (3): Tritim_EIv0.3_0709760, Tritim_EIv0.3_0958070, Tritim_EIv0.3_1080080

These steps make up the pathway: Alanine biosynthesis III
Plant Reactome R-TTI-1119319; GO: alanine biosynthetic process (GO:0006523)

Parent pathway: Amino acid biosynthesis